Pyridoxal 5'-phosphate salvage in Sylvietta virens

Class: Cofactor metabolism. Proteins placed by automatic annotation (unreviewed entries).

Sub-pathway: pyridoxal 5'-phosphate from pyridoxal
Step 1 of 1: pyridoxal kinase (EC 2.7.1.35). Genes: Pdxk (SYLVIR_R14299, A0A7L0L8M5)
  pyridoxal + ATP = pyridoxal 5'-phosphate + ADP + H(+) [RHEA:10224]
  pyridoxine + ATP = pyridoxine 5'-phosphate + ADP + H(+) [RHEA:25108]
  pyridoxamine + ATP = pyridoxamine 5'-phosphate + ADP + H(+) [RHEA:25104]
